Organism: Galdieria sulphuraria
Source: MapMan bin assignment (Mercator4 X4, Ensembl Plants 39)

Genes assigned to this bin (1):
- Gasu_14380 (AAA-type ATPase)

MapMan bin: Protein translocation > peroxisome > importomer translocation system > receptor export system > Pex1-Pex6 subcomplex > Pex6 component
Identifier: 23.4.1.5.1.2
Parent bin: Protein translocation > peroxisome > importomer translocation system > receptor export system > Pex1-Pex6 subcomplex
